# Galactose metabolism - Proteiniborus sp. MB09-C3
KEGG pathway prom00052
Organism: Proteiniborus sp. MB09-C3 (Prokaryotes > Bacteria > Clostridia > Proteiniborus)
The steps and any description are KEGG's general ones. This genome's genes are matched to them by orthology.
Only part of this genome's gene assignments is listed here.
Class: Metabolism > Carbohydrate metabolism

UDP-Gal biosynthesis, Gal => UDP-Gal (module M00554, complete in this genome)
Step 1: alpha-D-Galactose => alpha-D-Galactose 1-phosphate. ATP + alpha-D-Galactose <=> ADP + alpha-D-Galactose 1-phosphate (R01092, EC 2.7.1.6). Catalysed by galactokinase: QO263_16255.
Step 2: alpha-D-Galactose 1-phosphate <=> UDP-alpha-D-galactose. UDP-glucose + alpha-D-Galactose 1-phosphate <=> D-Glucose 1-phosphate + UDP-alpha-D-galactose (R00955, EC 2.7.7.12). Catalysed by UDPglucose--hexose-1-phosphate uridylyltransferase: galT (QO263_16260).

Further reactions
UDP-alpha-D-galactose <=> UDP-glucose. UDP-glucose <=> UDP-alpha-D-galactose (R00291, EC 5.1.3.2). Catalysed by UDP-glucose 4-epimerase: galE (QO263_10805).
D-Tagatose 6-phosphate <=> D-Tagatose 1,6-bisphosphate. D-Tagatose 6-phosphate + ATP <=> D-Tagatose 1,6-bisphosphate + ADP (R03236, EC 2.7.1.11). Catalysed by 6-phosphofructokinase 1: pfkA (QO263_07455).
D-Tagatose 6-phosphate <=> D-Tagatose 1,6-bisphosphate. CTP + D-Tagatose 6-phosphate <=> CDP + D-Tagatose 1,6-bisphosphate (R03237, EC 2.7.1.11). Catalysed by 6-phosphofructokinase 1: pfkA.
D-Tagatose 6-phosphate <=> D-Tagatose 1,6-bisphosphate. UTP + D-Tagatose 6-phosphate <=> UDP + D-Tagatose 1,6-bisphosphate (R03238, EC 2.7.1.11). Catalysed by 6-phosphofructokinase 1: pfkA.
D-Tagatose 6-phosphate <=> D-Tagatose 1,6-bisphosphate. ITP + D-Tagatose 6-phosphate <=> IDP + D-Tagatose 1,6-bisphosphate (R03239, EC 2.7.1.11). Catalysed by 6-phosphofructokinase 1: pfkA.
Lactose => alpha-D-Glucose + D-Galactose. Lactose + H2O <=> alpha-D-Glucose + D-Galactose (R01678, EC 3.2.1.23). Catalysed by evolved beta-galactosidase subunit alpha: ebgA (QO263_16300).
alpha-D-Glucose <=> alpha-D-Glucose 6-phosphate. ATP + alpha-D-Glucose <=> ADP + alpha-D-Glucose 6-phosphate (R01786, EC 2.7.1.2). Catalysed by glucokinase: QO263_05260.
D-Glucose 1-phosphate <=> UDP-glucose. UTP + D-Glucose 1-phosphate <=> Diphosphate + UDP-glucose (R00289, EC 2.7.7.9). Catalysed by UTP--glucose-1-phosphate uridylyltransferase: galU (QO263_18630).
D-Glucose 1-phosphate <=> alpha-D-Glucose 6-phosphate (R00959, EC 5.4.2.2). Catalysed by phosphoglucomutase: QO263_18555.

Modules complete in this genome
UDP-Gal biosynthesis, Gal => UDP-Gal (M00554)
